Pathway: Taurine and hypotaurine metabolism - Dyella caseinilytica
KEGG pathway dcs00430
Organism: Dyella caseinilytica (Prokaryotes > Bacteria > other Gammaproteobacteria > Dyella)
The steps and any description are KEGG's general ones. This genome's genes are matched to them by orthology.
Class: Metabolism > Metabolism of other amino acids

Reactions:
L-Glutamate => 2-Oxoglutarate. L-Glutamate + NAD+ + H2O <=> 2-Oxoglutarate + Ammonia + NADH + H+ (R00243, EC 1.4.1.2). Catalysed by glutamate dehydrogenase: ISN74_12505.
Taurine => 5-L-Glutamyl-taurine. (5-L-Glutamyl)-peptide + Taurine <=> Peptide + 5-L-Glutamyl-taurine (R01687, EC 2.3.2.2). Catalysed by gamma-glutamyltranspeptidase / glutathione hydrolase: ggt (ISN74_14710).
L-Alanine <=> Pyruvate. L-Alanine + NAD+ + H2O <=> Pyruvate + Ammonia + NADH + H+ (R00396, EC 1.4.1.1). Catalysed by alanine dehydrogenase: ald (ISN74_04525).
